Malonyl-CoA biosynthesis in Caldanaerovirga acetigignens

Class: Lipid metabolism. Proteins placed by automatic annotation (unreviewed entries).

Sub-pathway: malonyl-CoA from acetyl-CoA
Step 1 of 1: biotin carboxylase (EC 6.3.4.14). Genes: SAMN05660826_01748 (A0A1M7L112)
  N(6)-biotinyl-L-lysyl-[protein] + hydrogencarbonate + ATP = N(6)-carboxybiotinyl-L-lysyl-[protein] + ADP + phosphate + H(+) [RHEA:13501]
